A KEGG organism pathway
Organism: 'Nostoc azollae' 0708 (Prokaryotes > Bacteria > Cyanobacteriota > Trichormus)
Genes are placed on KEGG's reference pathway by orthology. The organism may not use every step.
Only part of this genome's gene assignments is listed here.

Reaction sequence 1:
Step 1: Pyruvate + Thiamin diphosphate => 2-(alpha-Hydroxyethyl)thiamine diphosphate. Pyruvate + Thiamin diphosphate <=> 2-(alpha-Hydroxyethyl)thiamine diphosphate + CO2 (R00014, EC 1.2.4.1). Catalysed by pyruvate dehydrogenase E1 component subunit alpha: Aazo_2058; pyruvate dehydrogenase E1 component subunit beta: Aazo_4540.
Step 2: 2-(alpha-Hydroxyethyl)thiamine diphosphate + Enzyme N6-(lipoyl)lysine <=> [Dihydrolipoyllysine-residue acetyltransferase] S-acetyldihydrolipoyllysine + Thiamin diphosphate (R03270, EC 1.2.4.1). Catalysed by pyruvate dehydrogenase E1 component subunit alpha: Aazo_2058; pyruvate dehydrogenase E1 component subunit beta: Aazo_4540.
Step 3: [Dihydrolipoyllysine-residue acetyltransferase] S-acetyldihydrolipoyllysine <=> Acetyl-CoA + Enzyme N6-(dihydrolipoyl)lysine. Acetyl-CoA + Enzyme N6-(dihydrolipoyl)lysine <=> CoA + [Dihydrolipoyllysine-residue acetyltransferase] S-acetyldihydrolipoyllysine (R02569, EC 2.3.1.12). Catalysed by pyruvate dehydrogenase E2 component (dihydrolipoyllysine-residue acetyltransferase): Aazo_1439.
  Alternative to steps 1-3: Pyruvate => Acetyl-CoA. Pyruvate + CoA + NAD+ <=> Acetyl-CoA + CO2 + NADH + H+ (R00209, EC 1.2.1.104). Catalysed by pyruvate dehydrogenase E1 component subunit alpha: Aazo_2058; pyruvate dehydrogenase E1 component subunit beta: Aazo_4540; dihydrolipoyl dehydrogenase: Aazo_0099; pyruvate dehydrogenase E2 component (dihydrolipoyllysine-residue acetyltransferase): Aazo_1439.
Step 4: Enzyme N6-(dihydrolipoyl)lysine <=> Enzyme N6-(lipoyl)lysine. Enzyme N6-(dihydrolipoyl)lysine + NAD+ <=> Enzyme N6-(lipoyl)lysine + NADH + H+ (R07618, EC 1.8.1.4). Catalysed by dihydrolipoyl dehydrogenase: Aazo_0099.

Further reactions:
  Phosphoenolpyruvate => Oxaloacetate. Orthophosphate + Oxaloacetate <=> H2O + Phosphoenolpyruvate + CO2 (R00345, EC 4.1.1.31). Catalysed by phosphoenolpyruvate carboxylase: Aazo_1696.
  Acetyl phosphate <=> Acetate. ATP + Acetate <=> ADP + Acetyl phosphate (R00315, EC 2.7.2.1). Catalysed by acetate kinase: Aazo_0354.
  Pyruvate <=> Phosphoenolpyruvate. ATP + Pyruvate + H2O <=> AMP + Phosphoenolpyruvate + Orthophosphate (R00199, EC 2.7.9.2). Catalysed by pyruvate, water dikinase: Aazo_0133.
  Phosphoenolpyruvate => Pyruvate. ATP + Pyruvate <=> ADP + Phosphoenolpyruvate (R00200, EC 2.7.1.40). Catalysed by pyruvate kinase: Aazo_2208.
  Acetate <=> Acetyl adenylate. ATP + Acetate <=> Diphosphate + Acetyl adenylate (R00316, EC 6.2.1.1). Catalysed by acetyl-CoA synthetase: Aazo_5037.
  Acetyl adenylate <=> Acetyl-CoA. Acetyl adenylate + CoA <=> AMP + Acetyl-CoA (R00236, EC 6.2.1.1). Catalysed by acetyl-CoA synthetase: Aazo_5037.
  Acetyl-CoA => (R)-2-Hydroxybutane-1,2,4-tricarboxylate. Acetyl-CoA + H2O + 2-Oxoglutarate <=> (R)-2-Hydroxybutane-1,2,4-tricarboxylate + CoA (R00271, EC 2.3.3.14). Catalysed by homocitrate synthase NifV: Aazo_1372.
  (S)-Malate <=> Pyruvate. (S)-Malate + NAD+ <=> Pyruvate + CO2 + NADH + H+ (R00214, EC 1.1.1.38). Catalysed by malate dehydrogenase (oxaloacetate-decarboxylating): Aazo_1656.
  Acetyl-CoA => Malonyl-CoA. ATP + Acetyl-CoA + HCO3- <=> ADP + Orthophosphate + Malonyl-CoA (R00742, EC 6.4.1.2). Catalysed by acetyl-CoA carboxylase, biotin carboxylase subunit: Aazo_0051; acetyl-CoA carboxylase carboxyl transferase subunit alpha: Aazo_3369; acetyl-CoA carboxylase carboxyl transferase subunit beta: Aazo_0969; acetyl-CoA carboxylase biotin carboxyl carrier protein: Aazo_0809.
  Acetyl-CoA => alpha-Isopropylmalate. alpha-Isopropylmalate + CoA <=> Acetyl-CoA + 3-Methyl-2-oxobutanoic acid + H2O (R01213, EC 2.3.3.13). Catalysed by 2-isopropylmalate synthase: Aazo_4323, Aazo_4800.
  Phosphoenolpyruvate => Pyruvate. Nucleoside triphosphate + Pyruvate <=> NDP + Phosphoenolpyruvate (R02320, EC 2.7.1.40). Catalysed by pyruvate kinase: Aazo_2208.
  Acetaldehyde <=> Acetate. Acetaldehyde + NAD+ + H2O <=> Acetate + NADH + H+ (R00710, EC 1.2.1.3). Catalysed by aldehyde dehydrogenase (NAD+): Aazo_2358.
  Ethanol <=> Acetaldehyde. Ethanol + NAD+ <=> Acetaldehyde + NADH + H+ (R00754, EC 1.1.1.1). Catalysed by S-(hydroxymethyl)glutathione dehydrogenase / alcohol dehydrogenase: Aazo_4639.
  (R)-S-Lactoylglutathione => (R)-Lactate. (R)-S-Lactoylglutathione + H2O <=> Glutathione + (R)-Lactate (R01736, EC 3.1.2.6). Catalysed by hydroxyacylglutathione hydrolase: Aazo_2898.
  (R)-S-Lactoylglutathione <=> Methylglyoxal. (R)-S-Lactoylglutathione <=> Glutathione + Methylglyoxal (R02530, EC 4.4.1.5). Catalysed by lactoylglutathione lyase: Aazo_1202.

This pathway is Pyruvate metabolism - 'Nostoc azollae' 0708.
KEGG pathway naz00620
Class: Metabolism > Carbohydrate metabolism

Modules complete in this genome:
  Pyruvate oxidation, pyruvate => acetyl-CoA (M00307)
